Thiamine metabolism in Candidatus Pantoea carbekii
Subsystem of KBase model GCF_000478905.1, a genome-scale metabolic model of Candidatus Pantoea carbekii. It holds 5 reactions and 4 genes.
The model file names no subsystems; reactions are grouped by the subsystem or pathway that their identifiers have in BiGG, VMH, KEGG or MetaCyc, so a group may be only a fragment of its pathway.

reaction | equation | compartment | EC | gene rule | PMID
ATP:4-amino-5-hydroxymethyl-2-methylpyrimidine 5-phosphotransferase | ATP + Toxopyrimidine ⇌ ADP + H+ + 4-Amino-5-phosphomethyl-2-methylpyrimidine | cytosol | 2.7.1.49 | HHS_RS02875 | -
ATP:4-amino-2-methyl-5-phosphomethylpyrimidine phosphotransferase | ATP + H+ + 4-Amino-5-phosphomethyl-2-methylpyrimidine ⇌ ADP + 4-Amino-2-methyl-5-diphosphomethylpyrimidine | cytosol | 2.7.4.7 | HHS_RS02875 | -
2-methyl-4-amino-5-hydroxymethylpyrimidine-diphosphate:4-methyl-5-(2-phosphoethyl)-thiazole 2-methyl-4-aminopyridine-5-methenyltransferase | 4-Methyl-5--2-phosphoethyl-thiazole + 4-Amino-2-methyl-5-diphosphomethylpyrimidine ⇌ PPi + Thiamine phosphate | cytosol | 2.5.1.3 | HHS_RS00360 | -
ATP:thiamin-phosphate phosphotransferase | ATP + H+ + Thiamine phosphate ⇌ ADP + TPP | cytosol | 2.7.4.16 | HHS_RS04105 | -
1-Deoxy-D-xylulose-5-phosphate pyruvate-lyase (carboxylating) | Pyruvate + H+ + Glyceraldehyde3-phosphate → CO2 + 1-deoxy-D-xylulose5-phosphate | cytosol | 2.2.1.7 | HHS_RS04115 | -

Genes: HHS_RS00360, HHS_RS02875, HHS_RS04115, HHS_RS04105